Organism: Actinia tenebrosa. Proteins placed by automatic annotation (unreviewed entries).

Sub-pathway: L-glutamate 5-semialdehyde from L-glutamate
Step 2 of 2: glutamate-5-semialdehyde dehydrogenase (EC 1.2.1.41); glutamate 5-kinase (EC 2.7.2.11). Genes: LOC116304561 (A0A6P8IVM3)
  L-glutamate 5-semialdehyde + phosphate + NADP(+) = L-glutamyl 5-phosphate + NADPH + H(+) [RHEA:19541]
  L-glutamate + ATP = L-glutamyl 5-phosphate + ADP [RHEA:14877]

Sub-pathway: L-glutamate 5-semialdehyde from L-ornithine
Step 1 of 1: ornithine aminotransferase (EC 2.6.1.13). Genes: LOC116303457 (A0A6P8IRH7)
  a 2-oxocarboxylate + L-ornithine = L-glutamate 5-semialdehyde + an L-alpha-amino acid [RHEA:13877]

Sub-pathway: L-proline from L-glutamate 5-semialdehyde
Step 1 of 1: pyrroline-5-carboxylate reductase (EC 1.5.1.2). Genes: LOC116297369 (A0A6P8I1P7)
  L-proline + NAD(+) = (S)-1-pyrroline-5-carboxylate + NADH + 2 H(+) [RHEA:14105]
  L-proline + NADP(+) = (S)-1-pyrroline-5-carboxylate + NADPH + 2 H(+) [RHEA:14109]
Step 1 of 1: pyrroline-5-carboxylate reductase (EC 1.5.1.2). Genes: LOC116305329 (A0A6P8IUV2)
  L-proline + NADP(+) = (S)-1-pyrroline-5-carboxylate + NADPH + 2 H(+) [RHEA:14109]
  L-proline + NAD(+) = (S)-1-pyrroline-5-carboxylate + NADH + 2 H(+) [RHEA:14105]

Pathway: L-proline biosynthesis (amino-acid biosynthesis) in Actinia tenebrosa.
